Organism: Geomonas silvestris. Proteins placed by automatic annotation (unreviewed entries).

Sub-pathway: sn-glycerol 3-phosphate from glycerol
Step 1 of 1: glycerol kinase (EC 2.7.1.30). Genes: glpK2 (GMST_28930, A0A6V8MKP5)
  glycerol + ATP = sn-glycerol 3-phosphate + ADP + H(+) [RHEA:21644]

Pathway: glycerol degradation via glycerol kinase pathway (polyol metabolism) in Geomonas silvestris.
